A KEGG organism pathway
Organism: Paraburkholderia megapolitana (Prokaryotes > Bacteria > Betaproteobacteria > Paraburkholderia)
The steps and any description are KEGG's general ones. This genome's genes are matched to them by orthology.

Reaction sequence 1
Step 1: L-Arginine => N2-Succinyl-L-arginine. Succinyl-CoA + L-Arginine <=> CoA + N2-Succinyl-L-arginine (R00832, EC 2.3.1.109). Catalysed by arginine N-succinyltransferase: aruF (FNZ07_20645), astA (FNZ07_20650).
Step 2: N2-Succinyl-L-arginine => N2-Succinyl-L-ornithine. N2-Succinyl-L-arginine + 2 H2O <=> N2-Succinyl-L-ornithine + CO2 + 2 Ammonia (R04189, EC 3.5.3.23). Catalysed by succinylarginine dihydrolase: astB (FNZ07_20660).
Step 3: N2-Succinyl-L-ornithine => N-Succinyl-L-glutamate 5-semialdehyde. N2-Succinyl-L-ornithine + 2-Oxoglutarate <=> N-Succinyl-L-glutamate 5-semialdehyde + L-Glutamate (R04217, EC 2.6.1.81). Catalysed by succinylornithine aminotransferase: FNZ07_20640.
Step 4: N-Succinyl-L-glutamate 5-semialdehyde => N-Succinyl-L-glutamate. N-Succinyl-L-glutamate 5-semialdehyde + NAD+ + H2O <=> N-Succinyl-L-glutamate + NADH + H+ (R05049, EC 1.2.1.71). Catalysed by succinylglutamic semialdehyde dehydrogenase: astD (FNZ07_20655).
Step 5: N-Succinyl-L-glutamate => L-Glutamate. N-Succinyl-L-glutamate + H2O <=> L-Glutamate + Succinate (R00411, EC 3.5.1.96). Catalysed by succinylglutamate desuccinylase: astE (FNZ07_20665).

Reaction sequence 2
Step 1: L-Glutamate => L-Glutamyl 5-phosphate. ATP + L-Glutamate <=> ADP + L-Glutamyl 5-phosphate (R00239, EC 2.7.2.11). Catalysed by glutamate 5-kinase: FNZ07_30755.
Step 2: L-Glutamyl 5-phosphate => L-Glutamate 5-semialdehyde. L-Glutamate 5-semialdehyde + Orthophosphate + NADP+ <=> L-Glutamyl 5-phosphate + NADPH + H+ (R03313, EC 1.2.1.41). Catalysed by glutamate-5-semialdehyde dehydrogenase: FNZ07_15955.
Step 3: L-Glutamate 5-semialdehyde <=> (S)-1-Pyrroline-5-carboxylate. L-Glutamate 5-semialdehyde <=> (S)-1-Pyrroline-5-carboxylate + H2O (R03314). Non-enzymatic.
Step 4: (S)-1-Pyrroline-5-carboxylate <=> L-Proline. L-Proline + NADP+ <=> (S)-1-Pyrroline-5-carboxylate + NADPH + H+ (R01251, EC 1.5.1.2). Catalysed by pyrroline-5-carboxylate reductase: FNZ07_16275.

Reaction sequence 3
Step 1: L-Proline => (S)-1-Pyrroline-5-carboxylate. L-Proline + Quinone <=> (S)-1-Pyrroline-5-carboxylate + Hydroquinone (R01253, EC 1.5.5.2). Catalysed by RHH-type transcriptional regulator, proline utilization regulon repressor / proline dehydrogenase / delta 1-pyrroline-5-carboxylate dehydrogenase: putA (FNZ07_33110).
Step 2: (S)-1-Pyrroline-5-carboxylate <=> L-Glutamate 5-semialdehyde. L-Glutamate 5-semialdehyde <=> (S)-1-Pyrroline-5-carboxylate + H2O (R03314). Non-enzymatic.
Step 3: L-Glutamate 5-semialdehyde => L-Glutamate. L-Glutamate 5-semialdehyde + NADP+ + H2O <=> L-Glutamate + NADPH + H+ (R13148, EC 1.2.1.88). Catalysed by RHH-type transcriptional regulator, proline utilization regulon repressor / proline dehydrogenase / delta 1-pyrroline-5-carboxylate dehydrogenase: putA.

Reaction sequence 4 (genes listed for only part of it)
Step 1: L-Arginine => Agmatine. L-Arginine <=> Agmatine + CO2 (R00566, EC 4.1.1.19). Catalysed by arginine decarboxylase: FNZ07_18790.
Step 2: Agmatine => Putrescine. Agmatine + H2O <=> Putrescine + Urea (R01157, EC 3.5.3.11). Catalysed by agmatinase: speB (FNZ07_01295).
Step 3: New starting compound: S-Adenosyl-L-methionine => S-Adenosylmethioninamine. Reaction R00178. No gene is listed for this step.
Step 4: S-Adenosylmethioninamine + Putrescine => Spermidine. S-Adenosylmethioninamine + Putrescine <=> 5'-Methylthioadenosine + Spermidine (R01920, EC 2.5.1.16). Catalysed by spermidine synthase: speE (FNZ07_15900).

Reaction sequence 5 (genes listed for only part of it)
Step 1: Putrescine => gamma-L-Glutamylputrescine. Reaction R07414. No gene is listed for this step.
Step 2: gamma-L-Glutamylputrescine => gamma-Glutamyl-gamma-aminobutyraldehyde. gamma-L-Glutamylputrescine + H2O + Oxygen <=> gamma-Glutamyl-gamma-aminobutyraldehyde + Ammonia + Hydrogen peroxide (R07415, EC 1.4.3.-). Catalysed by gamma-glutamylputrescine oxidase: FNZ07_01355, FNZ07_01490.
Step 3: gamma-Glutamyl-gamma-aminobutyraldehyde => 4-(L-gamma-Glutamylamino)butanoate. gamma-Glutamyl-gamma-aminobutyraldehyde + NAD+ + H2O <=> 4-(L-gamma-Glutamylamino)butanoate + NADH + H+ (R07417, EC 1.2.1.99). Catalysed by 4-(gamma-glutamylamino)butanal dehydrogenase: FNZ07_01300. Alternatively: gamma-Glutamyl-gamma-aminobutyraldehyde + NADP+ + H2O <=> 4-(L-gamma-Glutamylamino)butanoate + NADPH + H+ (R07418, EC 1.2.1.99). Catalysed by 4-(gamma-glutamylamino)butanal dehydrogenase: FNZ07_01300.
Step 4: 4-(L-gamma-Glutamylamino)butanoate => 4-Aminobutanoate. Reaction R07419. No gene is listed for this step.

Further reactions
N4-Acetylaminobutanal => 4-Acetamidobutanoate. N4-Acetylaminobutanal + NAD+ + H2O <=> 4-Acetamidobutanoate + NADH + H+ (R05050, EC 1.2.1.3). Catalysed by aldehyde dehydrogenase (NAD+): FNZ07_02345, FNZ07_13335, FNZ07_16440, FNZ07_18880.
(S)-1-Pyrroline-5-carboxylate <=> L-Proline. L-Proline + NAD+ <=> (S)-1-Pyrroline-5-carboxylate + NADH + H+ (R01248, EC 1.5.1.2). Catalysed by pyrroline-5-carboxylate reductase: FNZ07_16275.
L-Arginine => L-Ornithine. L-Arginine + H2O <=> L-Ornithine + Urea (R00551, EC 3.5.3.1). Catalysed by arginase: FNZ07_00140.
4-Guanidinobutanamide => 4-Guanidinobutanoate. 4-Guanidinobutanamide + H2O <=> 4-Guanidinobutanoate + Ammonia (R03180, EC 3.5.1.4). Catalysed by amidase: FNZ07_01365, FNZ07_03770, FNZ07_07010, FNZ07_14250, FNZ07_25905, FNZ07_25950.
4-Guanidinobutanoate <=> 4-Aminobutanoate. 4-Guanidinobutanoate + H2O <=> 4-Aminobutanoate + Urea (R01990, EC 3.5.3.7). Catalysed by guanidinobutyrase: speB (FNZ07_23805).
Octopine => L-Arginine. Octopine + H2O + Acceptor <=> L-Arginine + Pyruvate + Reduced acceptor (R12707). Catalysed by octopine oxidase subunit A: FNZ07_02755; octopine oxidase subunit B: FNZ07_02745.
Agmatine => N-Carbamoylputrescine. Agmatine + H2O <=> N-Carbamoylputrescine + Ammonia (R01416, EC 3.5.3.12). Catalysed by agmatine deiminase: FNZ07_05070, FNZ07_05085, FNZ07_05090.
N-Carbamoylputrescine => Putrescine. N-Carbamoylputrescine + H2O <=> Putrescine + CO2 + Ammonia (R01152, EC 3.5.1.53). Catalysed by N-carbamoylputrescine amidase: aguB (FNZ07_05075).
4-Aminobutyraldehyde => 4-Aminobutanoate. 4-Aminobutyraldehyde + NADP+ + H2O <=> 4-Aminobutanoate + NADPH + H+ (R01986, EC 1.2.1.3). Catalysed by aldehyde dehydrogenase (NAD+): FNZ07_02345, FNZ07_13335, FNZ07_16440, FNZ07_18880.
4-Aminobutyraldehyde => 4-Aminobutanoate. 4-Aminobutyraldehyde + NAD+ + H2O <=> 4-Aminobutanoate + NADH + H+ (R02549, EC 1.2.1.19, 1.2.1.3). Catalysed by aldehyde dehydrogenase (NAD+): FNZ07_02345, FNZ07_13335, FNZ07_16440, FNZ07_18880; aminobutyraldehyde dehydrogenase: FNZ07_17485.
Putrescine => 4-Aminobutyraldehyde. Putrescine + Pyruvate <=> 4-Aminobutyraldehyde + L-Alanine (R08714, EC 2.6.1.113). Catalysed by putrescine---pyruvate transaminase: FNZ07_01325.
Creatinine => N-Methylhydantoin. Creatinine + H2O <=> N-Methylhydantoin + Ammonia (R02922, EC 3.5.4.21). Catalysed by cytosine/creatinine deaminase: FNZ07_25465.
N-Methylhydantoin <=> N-Carbamoylsarcosine. ATP + N-Methylhydantoin + 2 H2O <=> ADP + Orthophosphate + N-Carbamoylsarcosine (R03187, EC 3.5.2.14). Catalysed by N-methylhydantoinase A: FNZ07_29135; N-methylhydantoinase B: FNZ07_29130.
L-Glutamate 5-semialdehyde => L-Glutamate. L-Glutamate 5-semialdehyde + NAD+ + H2O <=> L-Glutamate + NADH + H+ (R00245, EC 1.2.1.88). Catalysed by RHH-type transcriptional regulator, proline utilization regulon repressor / proline dehydrogenase / delta 1-pyrroline-5-carboxylate dehydrogenase: putA.
(S)-1-Pyrroline-5-carboxylate => L-Glutamate. (S)-1-Pyrroline-5-carboxylate + NAD+ + 2 H2O <=> L-Glutamate + NADH + H+ (R00707, EC 1.2.1.88). Catalysed by RHH-type transcriptional regulator, proline utilization regulon repressor / proline dehydrogenase / delta 1-pyrroline-5-carboxylate dehydrogenase: putA.
L-Proline => Hydroxyproline. L-Proline + 2-Oxoglutarate + Oxygen <=> Hydroxyproline + Succinate + CO2 (R01252, EC 1.14.11.2). Catalysed by prolyl 4-hydroxylase: FNZ07_12720, FNZ07_13015, FNZ07_13020.
L-1-Pyrroline-3-hydroxy-5-carboxylate => Hydroxyproline. Hydroxyproline + NAD+ <=> L-1-Pyrroline-3-hydroxy-5-carboxylate + NADH + H+ (R03291, EC 1.5.1.2). Catalysed by pyrroline-5-carboxylate reductase: FNZ07_16275.
L-1-Pyrroline-3-hydroxy-5-carboxylate => Hydroxyproline. Hydroxyproline + NADP+ <=> L-1-Pyrroline-3-hydroxy-5-carboxylate + NADPH + H+ (R03293, EC 1.5.1.2). Catalysed by pyrroline-5-carboxylate reductase: FNZ07_16275.
L-4-Hydroxyglutamate semialdehyde => L-erythro-4-Hydroxyglutamate. L-erythro-4-Hydroxyglutamate + NADH + H+ <=> L-4-Hydroxyglutamate semialdehyde + NAD+ + H2O (R05051, EC 1.2.1.88). Catalysed by RHH-type transcriptional regulator, proline utilization regulon repressor / proline dehydrogenase / delta 1-pyrroline-5-carboxylate dehydrogenase: putA.
L-erythro-4-Hydroxyglutamate => (4R)-4-Hydroxy-2-oxoglutarate. L-erythro-4-Hydroxyglutamate + 2-Oxoglutarate <=> (4R)-4-Hydroxy-2-oxoglutarate + L-Glutamate (R05052, EC 2.6.1.1). Catalysed by aspartate aminotransferase: FNZ07_05575.
L-1-Pyrroline-3-hydroxy-5-carboxylate => L-erythro-4-Hydroxyglutamate. L-1-Pyrroline-3-hydroxy-5-carboxylate + NAD+ + 2 H2O <=> L-erythro-4-Hydroxyglutamate + NADH + H+ (R04444, EC 1.2.1.88). Catalysed by RHH-type transcriptional regulator, proline utilization regulon repressor / proline dehydrogenase / delta 1-pyrroline-5-carboxylate dehydrogenase: putA.
L-1-Pyrroline-3-hydroxy-5-carboxylate => L-erythro-4-Hydroxyglutamate. L-1-Pyrroline-3-hydroxy-5-carboxylate + NADP+ + 2 H2O <=> L-erythro-4-Hydroxyglutamate + NADPH + H+ (R04445, EC 1.2.1.88). Catalysed by RHH-type transcriptional regulator, proline utilization regulon repressor / proline dehydrogenase / delta 1-pyrroline-5-carboxylate dehydrogenase: putA.
L-Proline <=> D-Proline (R01255, EC 5.1.1.4). Catalysed by proline racemase: FNZ07_10015.
1-Pyrroline-2-carboxylate => L-Proline. L-Proline + NAD+ <=> 1-Pyrroline-2-carboxylate + NADH + H+ (R01246, EC 1.5.1.1). Catalysed by 1-piperideine-2-carboxylate/1-pyrroline-2-carboxylate reductase [NAD(P)H]: FNZ07_10020.
1-Pyrroline-2-carboxylate => L-Proline. L-Proline + NADP+ <=> 1-Pyrroline-2-carboxylate + NADPH + H+ (R01249, EC 1.5.1.1). Catalysed by 1-piperideine-2-carboxylate/1-pyrroline-2-carboxylate reductase [NAD(P)H]: FNZ07_10020.
L-Ornithine <=> L-Proline. L-Ornithine <=> L-Proline + Ammonia (R00671, EC 4.3.1.12). Catalysed by ornithine cyclodeaminase: FNZ07_03115, FNZ07_12515.
Peptide => L-Proline. Peptide + H2O <=> L-Proline + Peptide (R00135, EC 3.4.11.5). Catalysed by proline iminopeptidase: FNZ07_04225, pip (FNZ07_08325), FNZ07_14625.

Compounds on the reference map, across all species
Peptide; S-Adenosyl-L-methionine; Pyruvate; L-Glutamate; Glyoxylate; L-Arginine; L-Ornithine; Urea; Putrescine; L-Proline; Agmatine; Sarcosine; p-Coumaroyl-CoA; Creatine; Spermidine; 4-Aminobutanoate; Feruloyl-CoA; 5-Aminopentanoate; N-Carbamoylputrescine; L-Aspartate 4-semialdehyde; Nitric oxide; 4-Aminobutyraldehyde; Guanidinoacetate; Spermine; D-Proline; Creatinine; Homocarnosine; 1,3-Diaminopropane; 4-Guanidinobutanoate; N-Carbamoylsarcosine; 5-Amino-2-oxopentanoic acid; S-Adenosylmethioninamine; Hydroxyproline; L-Glutamate 5-semialdehyde; N-Acetyl-L-glutamate 5-semialdehyde; Nopaline; Phosphocreatine; N-Methylhydantoin; 4-Guanidinobutanal; N-Acetylputrescine; 4-Acetamidobutanoate; 4-Guanidinobutanamide; Phosphoguanidinoacetate; L-Glutamyl 5-phosphate; N2-Succinyl-L-arginine; Norspermidine; N2-Succinyl-L-ornithine; 1-Pyrroline-2-carboxylate; 5-Guanidino-2-oxopentanoate; (S)-1-Pyrroline-5-carboxylate; Octopine; L-1-Pyrroline-3-hydroxy-5-carboxylate; trans-3-Hydroxy-L-proline; N-Succinyl-L-glutamate; N-Succinyl-L-glutamate 5-semialdehyde; N(omega)-Hydroxyarginine; N4-Acetylaminobutanal; L-4-Hydroxyglutamate semialdehyde; L-Arginine phosphate; (4R)-4-Hydroxy-2-oxoglutarate; L-erythro-4-Hydroxyglutamate; Feruloylputrescine; gamma-L-Glutamylputrescine; gamma-Glutamyl-gamma-aminobutyraldehyde; 4-(L-gamma-Glutamylamino)butanoate; Carboxyspermidine; Carboxynorspermidine; p-Coumaroylputrescine; cis-3-Hydroxy-L-proline

The pathway described above: Arginine and proline metabolism - Paraburkholderia megapolitana
KEGG pathway pmeg00330
Class: Metabolism > Amino acid metabolism

Modules complete in this genome
Proline biosynthesis, glutamate => proline (M00015)
Arginine succinyltransferase pathway, arginine => glutamate (M00879)
Proline degradation, proline => glutamate (M00970)

Related pathways
Citrate cycle (TCA cycle); Arginine biosynthesis; Alanine, aspartate and glutamate metabolism; Glycine, serine and threonine metabolism; Cysteine and methionine metabolism; Lysine degradation; beta-Alanine metabolism; D-Amino acid metabolism; Glutathione metabolism; Glyoxylate and dicarboxylate metabolism; Butanoate metabolism; Pantothenate and CoA biosynthesis
